Pentose phosphate pathway in Streptomyces corynorhini

Class: Carbohydrate degradation. Proteins placed by automatic annotation (unreviewed entries).

Sub-pathway: D-glyceraldehyde 3-phosphate and beta-D-fructose 6-phosphate from D-ribose 5-phosphate and D-xylulose 5-phosphate (non-oxidative stage)
Step 2 of 3: transaldolase (EC 2.2.1.2). Genes: tal (DVH02_17570, A0A370B8A8), tal (DVH02_16425, A0A370BBM8)
  D-sedoheptulose 7-phosphate + D-glyceraldehyde 3-phosphate = D-erythrose 4-phosphate + beta-D-fructose 6-phosphate [RHEA:17053]

Sub-pathway: D-ribulose 5-phosphate from D-glucose 6-phosphate (oxidative stage)
Step 1 of 3: glucose-6-phosphate dehydrogenase (NADP(+)) (EC 1.1.1.49); glucose-6-phosphate dehydrogenase [NAD(P)(+)] (EC 1.1.1.363). Genes: zwf (DVH02_17575, A0A370BAQ1)
  D-glucose 6-phosphate + NADP(+) = 6-phospho-D-glucono-1,5-lactone + NADPH + H(+) [RHEA:15841]
Step 2 of 3: 6-phosphogluconolactonase (EC 3.1.1.31). Genes: pgl (DVH02_05125, A0A370BBH5)
  6-phospho-D-glucono-1,5-lactone + H2O = 6-phospho-D-gluconate + H(+) [RHEA:12556]
Step 3 of 3: phosphogluconate dehydrogenase (NADP(+)-dependent, decarboxylating) (EC 1.1.1.44). Genes: DVH02_33830 (A0A370AMK0)
  6-phospho-D-gluconate + NADP(+) = D-ribulose 5-phosphate + CO2 + NADPH [RHEA:10116]
